Organism: Hyunsoonleella jejuensis. Proteins placed by automatic annotation (unreviewed entries).

Other members. Genes: SAMN05421824_2352 (A0A1H9J0Q5)

Pathway: dimethylallyl diphosphate biosynthesis (isoprenoid biosynthesis) in Hyunsoonleella jejuensis.
